Pathway: One carbon pool by folate - Capricornis sumatraensis (Sumatran serow)
KEGG pathway csum00670
Organism: Capricornis sumatraensis (Sumatran serow) (Eukaryotes > Animals > Mammals > Artiodactyla)
Genes are placed on KEGG's reference pathway by orthology. The organism may not use every step.
Class: Metabolism > Metabolism of cofactors and vitamins

C1-unit interconversion, eukaryotes (module M00141, complete in this genome)
Step 1: Tetrahydrofolate <=> 5,10-Methylenetetrahydrofolate. 5,10-Methylenetetrahydrofolate + Glycine + H2O <=> Tetrahydrofolate + L-Serine (R00945, EC 2.1.2.1). Catalysed by glycine hydroxymethyltransferase: SHMT2 (138077727), SHMT1 (138082795).
Step 2: 5,10-Methylenetetrahydrofolate <=> 5,10-Methenyltetrahydrofolate. 5,10-Methylenetetrahydrofolate + NADP+ <=> 5,10-Methenyltetrahydrofolate + NADPH (R01220, EC 1.5.1.5). Catalysed by methylenetetrahydrofolate dehydrogenase (NADP+) / methenyltetrahydrofolate cyclohydrolase / formyltetrahydrofolate synthetase: MTHFD1 (138073668). Alternatively: 5,10-Methylenetetrahydrofolate + NAD+ <=> 5,10-Methenyltetrahydrofolate + NADH (R01218, EC 1.5.1.15). Catalysed by methylenetetrahydrofolate dehydrogenase(NAD+) / 5,10-methenyltetrahydrofolate cyclohydrolase: MTHFD2L (138082156), MTHFD2 (138082610).
Step 3: 5,10-Methenyltetrahydrofolate <=> 10-Formyltetrahydrofolate. 5,10-Methenyltetrahydrofolate + H2O <=> 10-Formyltetrahydrofolate + H+ (R01655, EC 3.5.4.9). Catalysed by methylenetetrahydrofolate dehydrogenase (NADP+) / methenyltetrahydrofolate cyclohydrolase / formyltetrahydrofolate synthetase: MTHFD1; methylenetetrahydrofolate dehydrogenase(NAD+) / 5,10-methenyltetrahydrofolate cyclohydrolase: MTHFD2L, MTHFD2.
Step 4: 10-Formyltetrahydrofolate <=> Tetrahydrofolate. Tetrahydrofolate + Formate + ATP <=> ADP + Orthophosphate + 10-Formyltetrahydrofolate (R00943, EC 6.3.4.3). Catalysed by methylenetetrahydrofolate dehydrogenase (NADP+) / methenyltetrahydrofolate cyclohydrolase / formyltetrahydrofolate synthetase: MTHFD1; monofunctional C1-tetrahydrofolate synthase, mitochondrial: MTHFD1L (138089764).

Methionine degradation (module M00035, complete in this genome)
Step 1: L-Methionine => S-Adenosyl-L-methionine. Orthophosphate + Diphosphate + S-Adenosyl-L-methionine <=> ATP + L-Methionine + H2O (R00177, EC 2.5.1.6). Catalysed by S-adenosylmethionine synthetase: MAT2A (138082316), MAT2B (138085437), MAT1A (138087077).
Step 2: S-Adenosyl-L-methionine => S-Adenosyl-L-homocysteine. S-Adenosyl-L-methionine + DNA cytosine <=> S-Adenosyl-L-homocysteine + 5-Methylcytosine in DNA (R04858, EC 2.1.1.37). Catalysed by DNA (cytosine-5)-methyltransferase 1: DNMT1 (138086033); DNA (cytosine-5)-methyltransferase 3: DNMT3A (138078771).
Step 3: S-Adenosyl-L-homocysteine => L-Homocysteine. S-Adenosyl-L-homocysteine + H2O <=> Adenosine + L-Homocysteine (R00192, EC 3.13.2.1). Catalysed by adenosylhomocysteinase: AHCYL1 (138074517), AHCYL2 (138080462), AHCY (138091297).
Step 4: L-Serine + L-Homocysteine => L-Cystathionine. L-Serine + L-Homocysteine <=> L-Cystathionine + H2O (R01290, EC 4.2.1.22). Catalysed by cystathionine beta-synthase: CBS (138097848).

Betaine biosynthesis, choline => betaine (module M00555, complete in this genome)
Step 1: Choline => Betaine aldehyde. Choline + Acceptor <=> Betaine aldehyde + Reduced acceptor (R01025, EC 1.1.99.1). Catalysed by choline dehydrogenase: CHDH (138087200).
Step 2: Betaine aldehyde => Betaine. Betaine aldehyde + NAD+ + H2O <=> Betaine + NADH + 2 H+ (R02565, EC 1.2.1.8). Catalysed by aldehyde dehydrogenase family 7 member A1: ALDH7A1 (138085238). Alternatively: Betaine aldehyde + NADP+ + H2O <=> Betaine + NADPH + 2 H+ (R02566, EC 1.2.1.8). Catalysed by aldehyde dehydrogenase family 7 member A1: ALDH7A1.

Betaine metabolism, animals, betaine => glycine (module M00974, complete in this genome)
Step 1: Betaine => N,N-Dimethylglycine. Betaine + L-Homocysteine <=> N,N-Dimethylglycine + L-Methionine (R02821, EC 2.1.1.5). Catalysed by betaine-homocysteine S-methyltransferase: 138072793.
Step 2: N,N-Dimethylglycine => Sarcosine. N,N-Dimethylglycine + Tetrahydrofolate + Electron-transferring flavoprotein <=> Sarcosine + 5,10-Methylenetetrahydrofolate + Reduced electron-transferring flavoprotein (R01565, EC 1.5.8.4). Catalysed by dimethylglycine dehydrogenase: DMGDH (138073328).
Step 3: Sarcosine => Glycine. Sarcosine + Tetrahydrofolate + Electron-transferring flavoprotein <=> Glycine + 5,10-Methylenetetrahydrofolate + Reduced electron-transferring flavoprotein (R00611, EC 1.5.8.3). Catalysed by sarcosine dehydrogenase: SARDH (138091472).

Further reactions
* L-Cystathionine => L-Cysteine. L-Cystathionine + H2O <=> L-Cysteine + Ammonia + 2-Oxobutanoate (R01001, EC 4.4.1.1). Catalysed by cystathionine gamma-lyase: CTH (138072818).
* 5-Methyltetrahydrofolate <=> Tetrahydrofolate. 5-Methyltetrahydrofolate + L-Homocysteine <=> Tetrahydrofolate + L-Methionine (R00946, EC 2.1.1.13). Catalysed by 5-methyltetrahydrofolate--homocysteine methyltransferase: MTR (138087678).
* Tetrahydrofolate <=> 5,10-Methylenetetrahydrofolate. [Protein]-S8-aminomethyldihydrolipoyllysine + Tetrahydrofolate <=> Dihydrolipoylprotein + 5,10-Methylenetetrahydrofolate + Ammonia (R04125, EC 2.1.2.10). Catalysed by glycine cleavage system T protein (aminomethyltransferase): AMT (138086956).
* 5,10-Methylenetetrahydrofolate => 5-Methyltetrahydrofolate. 5-Methyltetrahydrofolate + NADP+ <=> 5,10-Methylenetetrahydrofolate + NADPH + H+ (R01224, EC 1.5.1.53). Catalysed by methylenetetrahydrofolate reductase (NADPH): MTHFR (138090547).
* 5,10-Methylenetetrahydrofolate <=> Dihydrofolate. dUMP + 5,10-Methylenetetrahydrofolate <=> Dihydrofolate + dTMP (R02101, EC 2.1.1.45). Catalysed by thymidylate synthase: 138070213, TYMS (138097652).
* Dihydrofolate <=> Tetrahydrofolate. Tetrahydrofolate + NAD+ <=> Dihydrofolate + NADH + H+ (R00936, EC 1.5.1.3). Catalysed by dihydrofolate reductase: DHFR (138085237).
* Dihydrofolate <=> Tetrahydrofolate. Tetrahydrofolate + NADP+ <=> Dihydrofolate + NADPH + H+ (R00939, EC 1.5.1.3). Catalysed by dihydrofolate reductase: DHFR.
* 5,10-Methenyltetrahydrofolate => Folinic acid. Folinic acid <=> 5,10-Methenyltetrahydrofolate + H2O (R02300, EC 2.1.2.10). Catalysed by glycine cleavage system T protein (aminomethyltransferase): AMT.
* Folinic acid => 5,10-Methenyltetrahydrofolate. ATP + Folinic acid + H+ <=> ADP + Orthophosphate + 5,10-Methenyltetrahydrofolate (R02301, EC 6.3.3.2). Catalysed by 5-formyltetrahydrofolate cyclo-ligase: MTHFS (138095231).
* 5,10-Methenyltetrahydrofolate <=> 5-Formiminotetrahydrofolate. 5-Formiminotetrahydrofolate + H+ <=> 5,10-Methenyltetrahydrofolate + Ammonia (R02302, EC 4.3.1.4). Catalysed by glutamate formiminotransferase / formiminotetrahydrofolate cyclodeaminase: FTCD (138087310).
* 5-Formiminotetrahydrofolate <=> Tetrahydrofolate. 5-Formiminotetrahydrofolate + L-Glutamate <=> Tetrahydrofolate + N-Formimino-L-glutamate (R02287, EC 2.1.2.5). Catalysed by glutamate formiminotransferase / formiminotetrahydrofolate cyclodeaminase: FTCD.
* 5,10-Methenyltetrahydrofolate => Tetrahydrofolate. 5'-Phosphoribosylglycinamide + 5,10-Methenyltetrahydrofolate + H2O <=> 5'-Phosphoribosyl-N-formylglycinamide + Tetrahydrofolate (R04326, EC 2.1.2.2). Catalysed by phosphoribosylamine--glycine ligase / phosphoribosylglycinamide formyltransferase / phosphoribosylformylglycinamidine cyclo-ligase: GART (138078620).
* Folinic acid => Tetrahydrofolate. Folinic acid + L-Glutamate <=> Tetrahydrofolate + N-Formyl-L-glutamate (R03189, EC 2.1.2.5). Catalysed by glutamate formiminotransferase / formiminotetrahydrofolate cyclodeaminase: FTCD.
* 10-Formyltetrahydrofolate => Tetrahydrofolate. 10-Formyltetrahydrofolate + NADP+ + H2O <=> Tetrahydrofolate + CO2 + NADPH + H+ (R00941, EC 1.5.1.6). Catalysed by formyltetrahydrofolate dehydrogenase: ALDH1L2 (138078707), ALDH1L1 (138087482).
* 10-Formyltetrahydrofolate <=> Tetrahydrofolate. 10-Formyltetrahydrofolate + 5'-Phosphoribosylglycinamide <=> Tetrahydrofolate + 5'-Phosphoribosyl-N-formylglycinamide (R04325, EC 2.1.2.2). Catalysed by phosphoribosylamine--glycine ligase / phosphoribosylglycinamide formyltransferase / phosphoribosylformylglycinamidine cyclo-ligase: GART.
* 10-Formyltetrahydrofolate <=> Tetrahydrofolate. 10-Formyltetrahydrofolate + 1-(5'-Phosphoribosyl)-5-amino-4-imidazolecarboxamide <=> Tetrahydrofolate + 1-(5'-Phosphoribosyl)-5-formamido-4-imidazolecarboxamide (R04560, EC 2.1.2.3). Catalysed by phosphoribosylaminoimidazolecarboxamide formyltransferase / IMP cyclohydrolase: ATIC (138075805).
* Glycine + S-Adenosyl-L-methionine => Sarcosine + S-Adenosyl-L-homocysteine. S-Adenosyl-L-methionine + Glycine <=> S-Adenosyl-L-homocysteine + Sarcosine (R00367, EC 2.1.1.20). Catalysed by glycine N-methyltransferase: GNMT (138098044).
* L-Homocysteine => L-Methionine. S-Methyl-L-methionine + L-Homocysteine <=> 2 L-Methionine (R11063, EC 2.1.1.10). Catalysed by homocysteine S-methyltransferase: BHMT2 (138072897).
* Folate => Tetrahydrofolate. Tetrahydrofolate + 2 NAD+ <=> Folate + 2 NADH + 2 H+ (R00937, EC 1.5.1.3). Catalysed by dihydrofolate reductase: DHFR.
* Folate => Tetrahydrofolate. Tetrahydrofolate + 2 NADP+ <=> Folate + 2 NADPH + 2 H+ (R00940, EC 1.5.1.3). Catalysed by dihydrofolate reductase: DHFR.
* Folate <=> Dihydrofolate. Dihydrofolate + NAD+ <=> Folate + NADH + H+ (R02235, EC 1.5.1.3). Catalysed by dihydrofolate reductase: DHFR.
* Folate <=> Dihydrofolate. Dihydrofolate + NADP+ <=> Folate + NADPH + H+ (R02236, EC 1.5.1.3). Catalysed by dihydrofolate reductase: DHFR.

Other genes on the map
* GLDC (138080961): glycine cleavage system P protein (glycine dehydrogenase) [K00281; EC 1.4.4.2]
* DLD (138079669): dihydrolipoyl dehydrogenase [K00382; EC 1.8.1.4]

Modules complete in this genome
* Methionine degradation (M00035)
* C1-unit interconversion, eukaryotes (M00141)
* Cysteine biosynthesis, homocysteine + serine => cysteine (M00338)
* Betaine biosynthesis, choline => betaine (M00555)
* Glycine cleavage system (M00621)
* Betaine metabolism, animals, betaine => glycine (M00974)
